Protein translocation > nucleus > nucleocytoplasmic transport > RanGDP-specific nuclear import factor (NTF2)
Triticum aestivum, MapMan bin assignment (PLAZA 5.0)

Identifier: 23.5.1.6
Parent bin: Protein translocation > nucleus > nucleocytoplasmic transport

Genes assigned to this bin (7):
LOC123074861, LOC123156867, LOC123104313, LOC123164551, LOC123058672, LOC123151937, LOC123065786
